Fatty acid biosynthesis in Trichinella nelsoni

Class: Lipid metabolism. Proteins placed by automatic annotation (unreviewed entries).

Member: 3-hydroxyacyl-[acyl-carrier-protein] dehydratase (EC 4.2.1.59); 3-oxoacyl-[acyl-carrier-protein] reductase (EC 1.1.1.100); beta-ketoacyl-[acyl-carrier-protein] synthase I (EC 2.3.1.41); enoyl-[acyl-carrier-protein] reductase (NADPH, Re-specific) (EC 1.3.1.39); enoyl-[acyl-carrier-protein] reductase (EC 1.3.1.104); oleoyl-[acyl-carrier-protein] hydrolase (EC 3.1.2.14); [acyl-carrier-protein] S-acetyltransferase (EC 2.3.1.38). Genes: Fasn (T07_6101, A0A0V0SND7)
  a (3R)-hydroxyacyl-[ACP] = a (2E)-enoyl-[ACP] + H2O [RHEA:13097]
  (3R)-hydroxydecanoyl-[ACP] = (2E)-decenoyl-[ACP] + H2O [RHEA:41860]
  a (3R)-hydroxyacyl-[ACP] + NADP(+) = a 3-oxoacyl-[ACP] + NADPH + H(+) [RHEA:17397]
  a fatty acyl-[ACP] + malonyl-[ACP] + H(+) = a 3-oxoacyl-[ACP] + holo-[ACP] + CO2 [RHEA:22836]
  dodecanoyl-[ACP] + malonyl-[ACP] + H(+) = 3-oxotetradecanoyl-[ACP] + holo-[ACP] + CO2 [RHEA:41884]
  octanoyl-[ACP] + malonyl-[ACP] + H(+) = 3-oxodecanoyl-[ACP] + holo-[ACP] + CO2 [RHEA:41852]
  hexanoyl-[ACP] + malonyl-[ACP] + H(+) = 3-oxooctanoyl-[ACP] + holo-[ACP] + CO2 [RHEA:41836]
  tetradecanoyl-[ACP] + malonyl-[ACP] + H(+) = 3-oxohexadecanoyl-[ACP] + holo-[ACP] + CO2 [RHEA:41900]
  decanoyl-[ACP] + malonyl-[ACP] + H(+) = 3-oxododecanoyl-[ACP] + holo-[ACP] + CO2 [RHEA:41868]
  butanoyl-[ACP] + malonyl-[ACP] + H(+) = 3-oxohexanoyl-[ACP] + holo-[ACP] + CO2 [RHEA:41820]
  a 2,3-saturated acyl-[ACP] + NADP(+) = a (2E)-enoyl-[ACP] + NADPH + H(+) [RHEA:22564]
  (3R)-hydroxyhexadecanoyl-[ACP] = (2E)-hexadecenoyl-[ACP] + H2O [RHEA:41908]
  3-oxobutanoyl-[ACP] + NADPH + H(+) = (3R)-hydroxybutanoyl-[ACP] + NADP(+) [RHEA:41804]
  3-oxohexadecanoyl-[ACP] + NADPH + H(+) = (3R)-hydroxyhexadecanoyl-[ACP] + NADP(+) [RHEA:41904]
  (2E)-butenoyl-[ACP] + NADPH + H(+) = butanoyl-[ACP] + NADP(+) [RHEA:41812]
  (3R)-hydroxydodecanoyl-[ACP] = (2E)-dodecenoyl-[ACP] + H2O [RHEA:41876]
  (3R)-hydroxybutanoyl-[ACP] = (2E)-butenoyl-[ACP] + H2O [RHEA:41808]
  (3R)-hydroxyhexanoyl-[ACP] = (2E)-hexenoyl-[ACP] + H2O [RHEA:41828]
  3-oxodecanoyl-[ACP] + NADPH + H(+) = (3R)-hydroxydecanoyl-[ACP] + NADP(+) [RHEA:41856]
  3-oxooctanoyl-[ACP] + NADPH + H(+) = (3R)-hydroxyoctanoyl-[ACP] + NADP(+) [RHEA:41840]
  (3R)-hydroxyoctanoyl-[ACP] = (2E)-octenoyl-[ACP] + H2O [RHEA:41844]
  (3R)-hydroxytetradecanoyl-[ACP] = (2E)-tetradecenoyl-[ACP] + H2O [RHEA:41892]
  3-oxohexanoyl-[ACP] + NADPH + H(+) = (3R)-hydroxyhexanoyl-[ACP] + NADP(+) [RHEA:41824]
  hexadecanoyl-[ACP] + malonyl-[ACP] + H(+) = 3-oxooctadecanoyl-[ACP] + holo-[ACP] + CO2 [RHEA:41916]
  tetradecanoyl-[ACP] + H2O = tetradecanoate + holo-[ACP] + H(+) [RHEA:30123]
  (2E)-octenoyl-[ACP] + NADPH + H(+) = octanoyl-[ACP] + NADP(+) [RHEA:41848]
  (3R)-hydroxyoctadecanoyl-[ACP] = (2E)-octadecenoyl-[ACP] + H2O [RHEA:41924]
  acetyl-[ACP] + malonyl-[ACP] + H(+) = 3-oxobutanoyl-[ACP] + holo-[ACP] + CO2 [RHEA:41800]
  3-oxotetradecanoyl-[ACP] + NADPH + H(+) = (3R)-hydroxytetradecanoyl-[ACP] + NADP(+) [RHEA:41888]
  (2E)-tetradecenoyl-[ACP] + NADPH + H(+) = tetradecanoyl-[ACP] + NADP(+) [RHEA:41896]
  3-oxododecanoyl-[ACP] + NADPH + H(+) = (3R)-hydroxydodecanoyl-[ACP] + NADP(+) [RHEA:41872]
  (2E)-octadecenoyl-[ACP] + NADPH + H(+) = octadecanoyl-[ACP] + NADP(+) [RHEA:41928]
  holo-[ACP] + acetyl-CoA = acetyl-[ACP] + CoA [RHEA:41788]
  hexadecanoyl-[ACP] + H2O = hexadecanoate + holo-[ACP] + H(+) [RHEA:41932]
  3-oxooctadecanoyl-[ACP] + NADPH + H(+) = (3R)-hydroxyoctadecanoyl-[ACP] + NADP(+) [RHEA:41920]
  (2E)-hexenoyl-[ACP] + NADPH + H(+) = hexanoyl-[ACP] + NADP(+) [RHEA:41832]
  (2E)-hexadecenoyl-[ACP] + NADPH + H(+) = hexadecanoyl-[ACP] + NADP(+) [RHEA:41912]
  (2E)-decenoyl-[ACP] + NADPH + H(+) = decanoyl-[ACP] + NADP(+) [RHEA:41864]
  (2E)-dodecenoyl-[ACP] + NADPH + H(+) = dodecanoyl-[ACP] + NADP(+) [RHEA:41880]
Member: very-long-chain 3-oxoacyl-CoA synthase (EC 2.3.1.199). Genes: elo-3 (T07_13967, A0A0V0RLU6), elo-3 (T07_9011, A0A0V0S5H3)
  a very-long-chain acyl-CoA + malonyl-CoA + H(+) = a very-long-chain 3-oxoacyl-CoA + CO2 + CoA [RHEA:32727]
Other members. Genes: NAGLU (T07_6814, A0A0V0RRD0)
